FMN biosynthesis in Urinicoccus massiliensis

Class: Cofactor biosynthesis. Proteins placed by automatic annotation (unreviewed entries).

Sub-pathway: FMN from riboflavin (ATP route)
Step 1 of 1: riboflavin kinase (EC 2.7.1.26); FAD synthase (EC 2.7.7.2). Genes: ribF (NCTC13150_00901, A0A8H2QY32)
  riboflavin + ATP = FMN + ADP + H(+) [RHEA:14357]
  FMN + ATP + H(+) = FAD + diphosphate [RHEA:17237]
